[NiFe] hydrogenase maturation in Sphaerospermopsis reniformis

Class: Protein modification. Proteins placed by automatic annotation (unreviewed entries).

Member. Genes: SR1949_07950 (A0A479ZWL0)
  C-terminal L-cysteinyl-[HypE protein] + carbamoyl phosphate + ATP + H2O = C-terminal S-carboxamide-L-cysteinyl-[HypE protein] + AMP + phosphate + diphosphate + H(+) [RHEA:55636]
